NAD(+) biosynthesis in Monosporascus ibericus

Class: Cofactor biosynthesis. Proteins placed by automatic annotation (unreviewed entries).

Sub-pathway: nicotinate D-ribonucleotide from nicotinate
Step 1 of 1: nicotinate phosphoribosyltransferase (EC 6.3.4.21). Genes: DL764_002104 (A0A4Q4TLU9)
  5-phospho-alpha-D-ribose 1-diphosphate + nicotinate + ATP + H2O = nicotinate beta-D-ribonucleotide + ADP + phosphate + diphosphate [RHEA:36163]

Sub-pathway: quinolinate from L-kynurenine
Step 1 of 3: kynurenine 3-monooxygenase (EC 1.14.13.9). Genes: BNA4 (DL764_003994, A0A4Q4TIV1)
  L-kynurenine + NADPH + O2 + H(+) = 3-hydroxy-L-kynurenine + NADP(+) + H2O [RHEA:20545]
Step 3 of 3: 3-hydroxyanthranilate 3,4-dioxygenase (EC 1.13.11.6). Genes: BNA1 (DL764_010260, A0A4V1X8R2)
  3-hydroxyanthranilate + O2 = (2Z,4Z)-2-amino-3-carboxymuconate 6-semialdehyde [RHEA:17953]

Sub-pathway: nicotinate D-ribonucleotide from quinolinate
Step 1 of 1: nicotinate-nucleotide diphosphorylase (carboxylating) (EC 2.4.2.19). Genes: DL764_005790 (A0A4Q4TBE8)
  nicotinate beta-D-ribonucleotide + CO2 + diphosphate = quinolinate + 5-phospho-alpha-D-ribose 1-diphosphate + 2 H(+) [RHEA:12733]

Sub-pathway: deamido-NAD(+) from nicotinate D-ribonucleotide
Step 1 of 1: nicotinate-nucleotide adenylyltransferase (EC 2.7.7.18); nicotinamide-nucleotide adenylyltransferase (EC 2.7.7.1). Genes: DL764_010401 (A0A4Q4SVG1)
  nicotinate beta-D-ribonucleotide + ATP + H(+) = deamido-NAD(+) + diphosphate [RHEA:22860]
  beta-nicotinamide D-ribonucleotide + ATP + H(+) = diphosphate + NAD(+) [RHEA:21360]

Sub-pathway: NAD(+) from deamido-NAD(+) (L-Gln route)
Step 1 of 1: NAD(+) synthase (glutamine-hydrolyzing) (EC 6.3.5.1). Genes: DL764_004206 (A0A4Q4TDK8)
  deamido-NAD(+) + L-glutamine + ATP + H2O = L-glutamate + AMP + diphosphate + NAD(+) + H(+) [RHEA:24384]
